Organism: Halobacterium salinarum NRC-1. Proteins placed by automatic annotation (unreviewed entries).

Sub-pathway: L-glutamate from L-proline
Step 1 of 2: proline dehydrogenase (EC 1.5.5.2). Genes: yusM (VNG_2120G, Q9HNG0)
  L-proline + a quinone = (S)-1-pyrroline-5-carboxylate + a quinol + H(+) [RHEA:23784]

Pathway: L-proline degradation into L-glutamate (amino-acid degradation) in Halobacterium salinarum NRC-1.
